MapMan bin: Cell wall organisation > cellulose > cellulose synthase complex (CSC) > microtubule-dependent CSC insertion
Species: Secale cereale
Database: MapMan bin assignment (PLAZA 5.0)
Identifier: 21.1.1.4
Parent bin: Cell wall organisation > cellulose > cellulose synthase complex (CSC)
Child terms with annotated genes: Cell wall organisation > cellulose > cellulose synthase complex (CSC) > microtubule-dependent CSC insertion > microtubule-interacting protein (CC) (2); Cell wall organisation > cellulose > cellulose synthase complex (CSC) > microtubule-dependent CSC insertion > regulatory protein (CSI) (2); Cell wall organisation > cellulose > cellulose synthase complex (CSC) > microtubule-dependent CSC insertion > regulatory protein (CMU) (3); Cell wall organisation > cellulose > cellulose synthase complex (CSC) > microtubule-dependent CSC insertion > matrix polysaccharide-trafficking kinesin (FRA) (1)

Cell wall organisation > cellulose > cellulose synthase complex (CSC) > microtubule-dependent CSC insertion > microtubule-interacting protein (CC) (2):
GWHGASIY008892, GWHGASIY012137

Cell wall organisation > cellulose > cellulose synthase complex (CSC) > microtubule-dependent CSC insertion > regulatory protein (CSI) (2):
GWHGASIY019135, GWHGASIY020932

Cell wall organisation > cellulose > cellulose synthase complex (CSC) > microtubule-dependent CSC insertion > regulatory protein (CMU) (3):
- GWHGASIY023178
- GWHGASIY023695
- GWHGASIY032452

Cell wall organisation > cellulose > cellulose synthase complex (CSC) > microtubule-dependent CSC insertion > matrix polysaccharide-trafficking kinesin (FRA) (1):
GWHGASIY025650
